IMP biosynthesis via salvage pathway in Anaerotignum neopropionicum

Class: Purine metabolism. Proteins placed by automatic annotation (unreviewed entries).

Sub-pathway: IMP from hypoxanthine
Step 1 of 1: hypoxanthine phosphoribosyltransferase (EC 2.4.2.8). Genes: hpt (CLNEO_25610, A0A136WC00)
  GMP + diphosphate = guanine + 5-phospho-alpha-D-ribose 1-diphosphate [RHEA:25424]
  IMP + diphosphate = hypoxanthine + 5-phospho-alpha-D-ribose 1-diphosphate [RHEA:17973]
